Organism: Halomonas heilongjiangensis. Proteins placed by automatic annotation (unreviewed entries).

Sub-pathway: XMP from IMP
Step 1 of 1: IMP dehydrogenase (EC 1.1.1.205). Genes: guaB (C1H66_06535, A0A2N7TQF0)
  IMP + NAD(+) + H2O = XMP + NADH + H(+) [RHEA:11708]

Pathway: XMP biosynthesis via de novo pathway (purine metabolism) in Halomonas heilongjiangensis.
